# Rhox4e
Organism: Mus musculus (translated from human by orthology)
Evidence: text mining, prediction, high-throughput screens or automatic expansion of pathway diagrams; not curated as such by hand
Identifier: Q504P9

Text-mined or predicted regulation:
- Transcription factors without a cited paper, each regulates transcription of Rhox4e: E2f1, Egr1 [PAZAR, DoRothEA confidence D]